MapMan bin: Solute transport > channels > mechanosensitive ion channel (MSL)
Species: Lupinus albus
Database: MapMan bin assignment (PLAZA 5.0)
Identifier: 24.3.5
Parent bin: Solute transport > channels

Genes assigned to this bin (14):
- Lalb_Chr02g0143551
- Lalb_Chr04g0259171
- Lalb_Chr05g0229431
- Lalb_Chr06g0163791
- Lalb_Chr06g0163801
- Lalb_Chr08g0242501
- Lalb_Chr08g0244851
- Lalb_Chr08g0246761
- Lalb_Chr09g0325991
- Lalb_Chr11g0064991
- Lalb_Chr11g0065001
- Lalb_Chr17g0339181
- Lalb_Chr23g0264901
- Lalb_Chr23g0276421
